One subsystem of EMBL GEMs Thermus oshimai JL 2, a genome-scale metabolic model of Thermus oshimai JL 2: 32 reactions and 32 genes.
The model file names no subsystems; reactions are grouped by the subsystem or pathway that their identifiers have in BiGG, VMH, KEGG or MetaCyc, so a group may be only a fragment of its pathway.

1. Acetylornithine deacetylase, EC 3.5.1.16
   N2-Acetyl-L-ornithine + H2O -> Acetate + Ornithine  (cytosol)
   Genes: WP_016328424.1

2. Ornithine carbamoyltransferase, EC 2.1.3.3
   Carbamoyl phosphate + Ornithine <-> L-Citrulline + H+ + Phosphate  (cytosol)
   Genes: WP_016329450.1

3. Argininosuccinate synthase, EC 6.3.4.5
   L-Aspartate + ATP + L-Citrulline -> AMP + N(omega)-(L-Arginino)succinate + H+ + Diphosphate  (cytosol)
   Genes: WP_016328413.1 or WP_016329601.1

4. Argininosuccinate lyase, EC 4.3.2.1
   N(omega)-(L-Arginino)succinate <-> L-Arginine + Fumarate  (cytosol)
   Genes: WP_016328412.1 or WP_016329601.1

5. Arginine decarboxylase, EC 4.1.1.19
   L-Arginine + H+ -> Agmatine + CO2  (cytosol)
   Genes: WP_016328664.1

6. Agmatinase, EC 3.5.3.11
   Agmatine + H2O -> Putrescine + Urea  (cytosol)
   Genes: WP_016329702.1

7. Putrescine Transaminase, EC 2.6.1.82
   2-Oxoglutarate + Putrescine -> 4-Aminobutanal + L-Glutamate  (cytosol)
   Genes: WP_016329170.1

8. Aminobutyraldehyde dehydrogenase, EC 1.2.1.3
   4-Aminobutanal + H2O + Nicotinamide adenine dinucleotide -> 4-Aminobutanoate + 2 H+ + Nicotinamide adenine dinucleotide - reduced  (cytosol)
   Genes: WP_016329750.1

9. 4-aminobutyrate transaminase, EC 2.6.1.19
   4-Aminobutanoate + 2-Oxoglutarate -> L-Glutamate + Succinic semialdehyde  (cytosol)
   Genes: WP_016328877.1 or WP_016329190.1

10. N-acetylglutamate synthase, EC 2.3.1.1
   Acetyl-CoA + L-Glutamate -> N-Acetyl-L-glutamate + Coenzyme A + H+  (cytosol)
   Genes: WP_016328411.1 or WP_016329447.1

11. Acetylglutamate kinase, EC 2.7.2.8
   N-Acetyl-L-glutamate + ATP -> N-Acetyl-L-glutamyl 5-phosphate + ADP  (cytosol)
   Genes: WP_018462192.1 or WP_041436022.1

12. N-acetyl-g-glutamyl-phosphate reductase, EC 1.2.1.38
   N-Acetyl-L-glutamate 5-semialdehyde + Nicotinamide adenine dinucleotide phosphate + Phosphate <-> N-Acetyl-L-glutamyl 5-phosphate + H+ + Nicotinamide adenine dinucleotide phosphate - reduced  (cytosol)
   Genes: WP_016329448.1 or WP_041436341.1

13. Acetylornithine transaminase, EC 2.6.1.11
   N2-Acetyl-L-ornithine + 2-Oxoglutarate <-> N-Acetyl-L-glutamate 5-semialdehyde + L-Glutamate  (cytosol)
   Genes: WP_016330224.1

14. N-acetylornithine deacetylase
   N-Acetyl-L-glutamate 5-semialdehyde + H2O -> Acetate + L-Glutamate 5-semialdehyde  (cytosol)
   Genes: WP_016328424.1

15. L-glutamate 5-semialdehyde dehydratase (spontaneous)
   L-Glutamate 5-semialdehyde -> 1-Pyrroline-5-carboxylate + H+ + H2O  (cytosol)
   Genes: none (spontaneous)

16. 1-pyrroline-5-carboxylate dehydrogenase, EC 1.5.1.12
   1-Pyrroline-5-carboxylate + 2 H2O + Nicotinamide adenine dinucleotide -> L-Glutamate + H+ + Nicotinamide adenine dinucleotide - reduced  (cytosol)
   Genes: WP_016329771.1

17. Glutamate 5-kinase, EC 2.7.2.11
   ATP + L-Glutamate -> ADP + L-Glutamate 5-phosphate  (cytosol)
   Genes: WP_016330214.1

18. Glutamate-5-semialdehyde dehydrogenase, EC 1.2.1.41
   L-Glutamate 5-phosphate + H+ + Nicotinamide adenine dinucleotide phosphate - reduced -> L-Glutamate 5-semialdehyde + Nicotinamide adenine dinucleotide phosphate + Phosphate  (cytosol)
   Genes: WP_016330213.1

19. 2-keto-4-methylthiobutyrate transamination, EC 2.6.1.5, 2.6.1.57
   L-Glutamate + 2-keto-4-methylthiobutyrate -> 2-Oxoglutarate + L-Methionine  (cytosol)
   Genes: WP_016328767.1

20. Ornithine transaminase, EC 2.6.1.13
   2-Oxoglutarate + Ornithine -> L-Glutamate + L-Glutamate 5-semialdehyde  (cytosol)
   Genes: WP_016329170.1 or WP_016330224.1

21. Pyrroline-5-carboxylate reductase, EC 1.5.1.2
   1-Pyrroline-5-carboxylate + 2 H+ + Nicotinamide adenine dinucleotide phosphate - reduced -> Nicotinamide adenine dinucleotide phosphate + L-Proline  (cytosol)
   Genes: WP_016329559.1

22. Pyrroline-5-carboxylate reductase(nadh), EC 1.5.99.8
   1-Pyrroline-5-carboxylate + 2 H+ + Nicotinamide adenine dinucleotide - reduced -> Nicotinamide adenine dinucleotide + L-Proline  (cytosol)
   Genes: WP_016329559.1

23. Succinate-semialdehyde dehydrogenase (NAD), EC 1.2.1.24
   H2O + Nicotinamide adenine dinucleotide + Succinic semialdehyde -> 2 H+ + Nicotinamide adenine dinucleotide - reduced + Succinate  (cytosol)
   Genes: WP_016330266.1

24. Spermidine synthase, EC 2.5.1.16
   S-Adenosylmethioninamine + Putrescine -> 5-Methylthioadenosine + H+ + Spermidine  (cytosol)
   Genes: WP_016328857.1

25. Methylthioadenosine nucleosidase, EC 3.2.2.9
   5-Methylthioadenosine + H2O -> 5-Methylthio-D-ribose + Adenine  (cytosol)
   Genes: WP_016328910.1

26. 5-methylthioribose kinase, EC 2.7.1.100
   5-Methylthio-D-ribose + ATP -> ADP + H+ + 5-Methylthio-5-deoxy-D-ribose 1-phosphate  (cytosol)

27. 5-methylthioribose-1-phosphate isomerase, EC 5.3.1.23
   5-Methylthio-5-deoxy-D-ribose 1-phosphate <-> 5-Methylthio-5-deoxy-D-ribulose 1-phosphate  (cytosol)
   Genes: WP_016329052.1

28. 5-Methylthio-5-deoxy-D-ribulose 1-phosphate dehydratase, EC 4.2.1.109
   5-Methylthio-5-deoxy-D-ribulose 1-phosphate -> H2O + 2,3-diketo-5-methylthio-1-phosphopentane  (cytosol)

29. 2 3 diketo 5 methylthio 1 phosphopentane degradation reaction
   3 H2O + 2,3-diketo-5-methylthio-1-phosphopentane -> Formate + 6 H+ + Phosphate + 2-keto-4-methylthiobutyrate  (cytosol)

30. Ornithine cyclodeaminase, EC 4.3.1.12
   Ornithine -> Ammonium + L-Proline  (cytosol)
   Genes: WP_016329334.1

31. Adenosylmethionine decarboxylase, EC 4.1.1.50
   S-Adenosyl-L-methionine + H+ -> S-Adenosylmethioninamine + CO2  (cytosol)
   Genes: WP_016328858.1 or WP_016329868.1

32. Carbamoyl-phosphate synthase (glutamine-hydrolysing), EC 6.3.5.5
   2 ATP + L-Glutamine + H2O + Bicarbonate -> 2 ADP + Carbamoyl phosphate + L-Glutamate + 2 H+ + Phosphate  (cytosol)
   Genes: WP_016328408.1 or WP_016329571.1 or (WP_016328408.1 and WP_016329571.1)

Subsystem: Arginine and proline metabolism